Thiamine diphosphate biosynthesis in Roseovarius litoreus

Class: Cofactor biosynthesis. Proteins placed by automatic annotation (unreviewed entries).

Sub-pathway: thiamine phosphate from 4-amino-2-methyl-5-diphosphomethylpyrimidine and 4-methyl-5-(2-phosphoethyl)-thiazole
Step 1 of 1: thiamine phosphate synthase (EC 2.5.1.3). Genes: SAMN05443432_10616 (A0A1M7HIC7)
  2-(2-carboxy-4-methylthiazol-5-yl)ethyl phosphate + 4-amino-2-methyl-5-(diphosphooxymethyl)pyrimidine + 2 H(+) = thiamine phosphate + CO2 + diphosphate [RHEA:47848]
  4-methyl-5-(2-phosphooxyethyl)-thiazole + 4-amino-2-methyl-5-(diphosphooxymethyl)pyrimidine + H(+) = thiamine phosphate + diphosphate [RHEA:22328]
  2-[(2R,5Z)-2-carboxy-4-methylthiazol-5(2H)-ylidene]ethyl phosphate + 4-amino-2-methyl-5-(diphosphooxymethyl)pyrimidine + 2 H(+) = thiamine phosphate + CO2 + diphosphate [RHEA:47844]

Not placed at a step:
Member: thiazole synthase (EC 2.8.1.10). Genes: thiG (SAMN05443432_10615, A0A1M7HIC1)
  [ThiS sulfur-carrier protein]-C-terminal-Gly-aminoethanethioate + 2-iminoacetate + 1-deoxy-D-xylulose 5-phosphate = [ThiS sulfur-carrier protein]-C-terminal Gly-Gly + 2-[(2R,5Z)-2-carboxy-4-methylthiazol-5(2H)-ylidene]ethyl phosphate + 2 H2O + H(+) [RHEA:26297]
Other members. Genes: SAMN05443432_10612 (A0A1M7HI48)
